L-proline degradation into L-glutamate in Gordonia alkanivorans CGMCC 6845

Class: Amino-acid degradation. Proteins placed by automatic annotation (unreviewed entries).

Sub-pathway: L-glutamate from L-proline
Step 1 of 2: proline dehydrogenase (EC 1.5.5.2). Genes: V525_10675 (W9DBZ5)
  L-proline + a quinone = (S)-1-pyrroline-5-carboxylate + a quinol + H(+) [RHEA:23784]
Step 2 of 2: L-glutamate gamma-semialdehyde dehydrogenase (EC 1.2.1.88). Genes: V525_10670 (W9DES3)
  L-glutamate 5-semialdehyde + NAD(+) + H2O = L-glutamate + NADH + 2 H(+) [RHEA:30235]
